Organism: Phyllostachys heterocycla
Source: PlantRegMap (part 2 of 2)
Method: promoter scan with the factor's binding motif, no further support

Genes with the motif in their promoter, continued:
PH01004090G0100, PH01000600G0200, PH01004245G0010, PH01000896G0290, PH01000665G0760, PH01001873G0030, PH01000134G0820, PH01001151G0610, PH01000105G0840, PH01000465G0860, PH01000640G0680, PH01001434G0510, PH01002195G0050, PH01001344G0180, PH01004795G0010, PH01000259G0140, PH01002711G0020, PH01000185G0240, PH01001658G0220, PH01004633G0050, PH01000006G1670, PH01002245G0060, PH01007713G0010, PH01000758G0350, PH01002950G0020,
PH01000841G0100, PH01000598G0070, PH01000049G1230, PH01000984G0340, PH01000458G0530, PH01000057G1660, PH01000640G0540, PH01000632G0250, PH01000663G0100, PH01000860G0470, PH01002026G0070, PH01001806G0280, PH01000269G0340, PH01066214G0010, PH01000520G0460, PH01000181G0090, PH01000180G0600, PH01001808G0110, PH01001153G0580, PH01000005G0510, PH01000756G0180, PH01001266G0430, PH01001527G0240, PH01000370G0060, PH01000012G2960,
PH01000042G0300, PH01005130G0040, PH01004403G0060, PH01000093G1710, PH01001056G0170, PH01000302G0960, PH01000806G0130, PH01003464G0010, PH01001239G0580, PH01000001G3600, PH01001075G0530, PH01000214G1060, PH01000103G0970, PH01000319G0780, PH01000287G1050, PH01002747G0070, PH01000620G0720, PH01000005G1500, PH01000197G1180, PH01001221G0510, PH01000826G0470, PH01003726G0110, PH01000223G1160, PH01000892G0410, PH01000421G0460,
PH01000918G0580, PH01000617G0530, PH01000008G0200, PH01000519G0700, PH01000360G1030, PH01000417G0150, PH01000090G1280, PH01004818G0100, PH01000503G0870, PH01000005G3710, PH01003134G0110, PH01000065G2210, PH01000418G0440, PH01000091G1390, PH01000081G1390, PH01001528G0160, PH01001827G0220, PH01000836G0310, PH01003063G0260, PH01000053G1830, PH01000885G0050, PH01003638G0120, PH01001515G0180, PH01000977G0660, PH01006816G0010,
PH01000846G0450, PH01001492G0110, PH01000222G1190, PH01000144G1620, PH01001026G0190, PH01000511G0210, PH01001005G0700, PH01000092G1180, PH01000532G0700, PH01003384G0150, PH01000138G1410, PH01002199G0150, PH01000064G1830, PH01001760G0260, PH01001070G0070, PH01000650G0640, PH01000246G0580, PH01002126G0210, PH01000212G0840, PH01001661G0060, PH01003210G0030, PH01000866G0390, PH01000104G0640, PH01000660G0670, PH01001799G0290,
PH01000706G0110, PH01000062G1720, PH01001563G0320, PH01000331G0860, PH01000068G1130, PH01001965G0390, PH01001042G0410, PH01000855G0230, PH01000227G0530, PH01001381G0490, PH01003566G0160, PH01000055G1350, PH01002632G0270, PH01000899G0110, PH01000276G0820, PH01000306G1110, PH01001822G0210, PH01000072G0420, PH01003273G0050, PH01000483G0220, PH01000629G0590, PH01002958G0170, PH01156540G0010, PH01000102G0760, PH01001865G0190,
PH01006080G0010, PH01000107G0200, PH01004283G0060, PH01000039G0720, PH01000032G0530, PH01001045G0370, PH01000075G0900, PH01004591G0010, PH01000767G0720, PH01004227G0070, PH01003365G0040, PH01001898G0240, PH01000013G0260, PH01001918G0300, PH01000113G1280, PH01000022G1870, PH01000029G1340, PH01000001G2570, PH01004926G0010, PH01000514G0330, PH01000713G0560, PH01001074G0030, PH01002860G0170, PH01000575G0620, PH01001612G0180,
PH01000125G0770, PH01000040G0430, PH01000059G0730, PH01000013G0860, PH01002339G0020, PH01001366G0400, PH01001422G0240, PH01003957G0030, PH01000078G0210, PH01000897G0690, PH01000192G0550, PH01001853G0340, PH01001412G0340, PH01000822G0360, PH01002795G0050, PH01000832G0670, PH01000026G1260, PH01002774G0080, PH01000322G1080, PH01002373G0030, PH01000663G0690, PH01003715G0150, PH01000289G0320, PH01000864G0580, PH01000225G1040,
PH01003110G0050, PH01000443G0690, PH01000743G0500, PH01000306G1290, PH01000001G1880, PH01001943G0330, PH01000606G0890, PH01000537G0800, PH01000836G0690, PH01000034G0340, PH01000600G0220, PH01000885G0550, PH01000593G0220, PH01001621G0310, PH01001870G0190, PH01000416G0980, PH01000562G0630, PH01000274G0570, PH01002866G0040, PH01001277G0290, PH01001097G0170, PH01003083G0090, PH01002103G0050, PH01005993G0020, PH01000070G1490,
PH01000513G0710, PH01000384G0590, PH01000133G0580, PH01000540G0860, PH01001235G0240, PH01006286G0010, PH01001157G0270, PH01001683G0150, PH01001593G0110, PH01000524G0430, PH01002173G0310, PH01002049G0380, PH01000162G0880, PH01000800G0330, PH01001548G0350, PH01000584G0130, PH01000207G0080, PH01000330G0070, PH01000127G0320, PH01001766G0240, PH01000158G0550, PH01007294G0020, PH01001416G0180, PH01003254G0010, PH01001273G0010,
PH01001034G0260, PH01003043G0040, PH01000414G0400, PH01002871G0140, PH01003810G0040, PH01000078G1720, PH01007504G0010, PH01003662G0020, PH01000170G1250, PH01136138G0010, PH01002519G0090, PH01000338G0780, PH01001527G0140, PH01000061G1390, PH01000499G0680, PH01001127G0020, PH01000501G0070, PH01000203G0690, PH01000000G1200, PH01005082G0020, PH01001665G0350, PH01001115G0500, PH01000439G0650, PH01000308G0910, PH01000260G0940,
PH01001487G0260, PH01000043G0370, PH01001978G0220, PH01000810G0610, PH01000410G0830, PH01000213G0560, PH01000355G0340, PH01000891G0520, PH01003304G0200, PH01000358G0220, PH01001353G0270, PH01000594G0200, PH01000836G0590, PH01000469G0250, PH01000296G0630, PH01005628G0040, PH01003028G0260, PH01001260G0430, PH01001621G0360, PH01000947G0130, PH01000291G1080, PH01004547G0060, PH01000287G0620, PH01003317G0020, PH01000212G0510,
PH01001224G0180, PH01000846G0730, PH01000008G0420, PH01004879G0040, PH01000098G0630, PH01000868G0420, PH01000886G0290, PH01000213G0510, PH01000223G1200, PH01000015G2120, PH01001274G0330, PH01002763G0080, PH01002701G0030, PH01000161G0340, PH01000534G0060, PH01000086G0580, PH01000655G0140, PH01000224G0780, PH01000411G0830, PH01000976G0450, PH01000078G1830, PH01007809G0010, PH01000133G1420, PH01000068G0170, PH01003570G0020,
PH01000672G0410, PH01000164G0070, PH01002245G0200, PH01000551G0800, PH01000232G0190, PH01000263G0670, PH01000297G1120, PH01002755G0070, PH01004245G0020, PH01000307G0640, PH01000580G0660, PH01000783G0270, PH01000206G0710, PH01001662G0150, PH01000642G0660, PH01001569G0030, PH01000052G1870, PH01000348G0900, PH01000210G0760, PH01001873G0320, PH01003384G0160, PH01001170G0370, PH01001057G0610, PH01005307G0050, PH01001763G0090,
PH01000068G1920, PH01001709G0280, PH01006237G0030, PH01000414G0890, PH01000661G0470, PH01001665G0330, PH01019743G0010, PH01000954G0470, PH01003619G0110, PH01004805G0020, PH01000594G0630, PH01000432G0470, PH01000197G0520, PH01001914G0250, PH01001248G0150, PH01010620G0010, PH01000209G0200, PH01000489G0110, PH01001817G0260, PH01000022G2580, PH01000533G0640, PH01000840G0290, PH01002703G0240, PH01004123G0100, PH01002027G0030,
PH01002748G0220, PH01002442G0050, PH01000316G0940, PH01004584G0090, PH01253026G0010, PH01002592G0060, PH01002872G0150, PH01003464G0110, PH01000090G1630, PH01001679G0290, PH01003929G0130, PH01003162G0080, PH01001279G0250, PH01000766G0340, PH01002045G0230, PH01000982G0350, PH01000526G0710, PH01000025G1170, PH01001355G0390, PH01000378G0940, PH01000613G0750, PH01000065G0660, PH01000969G0480, PH01000087G0560, PH01001041G0230,
PH01000045G1070, PH01000842G0540, PH01001837G0330, PH01000154G0800, PH01001367G0280, PH01001222G0530, PH01001272G0420, PH01001786G0130, PH01003318G0230, PH01000259G1320, PH01000198G0780, PH01001513G0210, PH01002783G0040, PH01000581G0810, PH01000141G1320, PH01001031G0140, PH01000881G0510, PH01003685G0220, PH01000511G0150, PH01000106G0400, PH01001388G0160, PH01002445G0060, PH01001914G0090, PH01000523G0810, PH01001537G0040,
PH01000966G0030, PH01000509G0870, PH01001131G0150, PH01007057G0030, PH01000555G0340, PH01001683G0200, PH01000268G0820, PH01000437G0840, PH01001697G0330, PH01001051G0040, PH01001026G0300, PH01000115G0930, PH01000531G0200, PH01000572G0230, PH01000507G1040, PH01000130G1090, PH01000181G1540, PH01002819G0120, PH01000019G0810, PH01001601G0060, PH01000000G0800, PH01000679G0140, PH01000068G0740, PH01000296G0390, PH01000923G0230,
PH01002027G0070, PH01000991G0160, PH01000225G1450, PH01000129G0220, PH01000430G0530, PH01001868G0130, PH01000031G1260, PH01002084G0220, PH01002314G0300, PH01001796G0310, PH01000124G0280, PH01001068G0580, PH01000480G0400, PH01000055G0710, PH01001004G0380, PH01000731G0480, PH01001020G0160, PH01001315G0360, PH01000040G0370, PH01005412G0060, PH01001111G0270, PH01004961G0060, PH01001473G0390, PH01004068G0150, PH01003993G0110,
PH01002124G0100, PH01000812G0280, PH01000071G1920, PH01000178G0580, PH01000468G0490, PH01003895G0020, PH01000538G0890, PH01000045G1330, PH01000026G0020, PH01001803G0260, PH01000039G1370, PH01000434G0930, PH01000204G0690, PH01002340G0240, PH01000210G1260, PH01000489G0240, PH01000042G0980, PH01000106G1110, PH01002396G0120, PH01000164G0110, PH01010554G0010, PH01000236G0590, PH01000054G2010, PH01002311G0190, PH01000265G0490,
PH01002611G0150, PH01003146G0190, PH01000010G1070, PH01000323G0980, PH01003325G0100, PH01000513G0580, PH01000331G1170, PH01002609G0020, PH01003531G0040, PH01000627G0440, PH01000428G0920, PH01000727G0680, PH01003889G0070, PH01001865G0050, PH01000654G0610, PH01000281G0080, PH01000995G0050, PH01000503G0850, PH01005130G0070, PH01002075G0070, PH01003110G0190, PH01001516G0170, PH01001663G0170, PH01002482G0220, PH01002692G0240,
PH01000309G1160, PH01000304G0180, PH01000002G1400, PH01000496G0400, PH01002540G0270, PH01001075G0520, PH01000030G1170, PH01004717G0040, PH01000244G0630, PH01002885G0210, PH01001750G0100, PH01000383G0120, PH01001620G0360, PH01000815G0220, PH01000837G0330, PH01000905G0160, PH01000303G1080, PH01000439G0530, PH01000598G0080, PH01001492G0120, PH01000543G0180, PH01003334G0030, PH01000106G1090, PH01001585G0430, PH01000402G0110,
PH01000542G0710, PH01000173G0090, PH01000887G0040, PH01000558G0420, PH01000678G0660, PH01000030G1770, PH01001970G0280, PH01000840G0640, PH01000918G0760, PH01004512G0070, PH01000013G2730, PH01000203G0810, PH01000005G0590, PH01000014G2120, PH01001522G0390, PH01000019G1930, PH01007660G0010, PH01000303G0100, PH01001802G0040, PH01000394G0500, PH01001233G0320, PH01001000G0100, PH01002801G0250, PH01000448G0740, PH01001184G0510,
PH01000626G0430, PH01000644G0700, PH01001533G0300, PH01000943G0170, PH01003789G0080, PH01000022G0900, PH01010078G0020, PH01000828G0140, PH01001269G0430, PH01000192G1330, PH01000773G0250, PH01000120G1030, PH01002825G0210, PH01003648G0100, PH01000034G2110, PH01000133G0200, PH01000606G0560, PH01001590G0270, PH01000002G2380, PH01002313G0050, PH01000855G0460, PH01027137G0010, PH01000383G0600, PH01000509G0990, PH01001669G0440,
PH01001758G0190, PH01000296G1060, PH01000475G0360, PH01000412G0010, PH01001296G0500, PH01003858G0140, PH01000287G1140, PH01002838G0030, PH01000158G0510, PH01000785G0670, PH01000049G0580, PH01004721G0070, PH01001242G0230, PH01002128G0250, PH01002071G0370, PH01000004G4100, PH01001986G0230, PH01002314G0180, PH01000232G0050, PH01002634G0020, PH01000673G0600, PH01001469G0120, PH01000402G1080, PH01000281G0900, PH01000353G0210,
PH01000002G3170, PH01000384G0430, PH01000051G0230, PH01000412G0410, PH01000602G0360, PH01000018G2450, PH01001650G0320, PH01000332G0930, PH01000332G1180, PH01004618G0130, PH01001706G0050, PH01000224G0300, PH01000835G0510, PH01005698G0030, PH01003580G0100, PH01003883G0030, PH01000300G0810, PH01000520G0340, PH01000025G0410, PH01000157G1560, PH01002281G0120, PH01001133G0580, PH01000705G0760, PH01000812G0550, PH01001798G0260,
PH01000337G0250, PH01002506G0140, PH01000502G0320, PH01001703G0350, PH01000002G2090, PH01000393G0480, PH01002021G0120, PH01001056G0180, PH01000170G1220, PH01002160G0010, PH01000339G1080, PH01000695G0540, PH01000183G0590, PH01000045G1570, PH01000149G0110, PH01000053G2220, PH01000570G0730, PH01001618G0220, PH01001378G0360, PH01004459G0070, PH01006192G0010, PH01003370G0100, PH01005459G0100, PH01002397G0300, PH01001120G0310,
PH01000031G1740, PH01001317G0220, PH01000339G0970, PH01000381G0910, PH01102274G0010, PH01001792G0060, PH01000622G0670, PH01001662G0160, PH01000974G0600, PH01002043G0150, PH01000915G0480, PH01000710G0110, PH01000569G0190, PH01003285G0220, PH01000436G0420, PH01000036G0350, PH01003879G0070, PH01001018G0530, PH01000794G0210, PH01001848G0380, PH01000280G0310, PH01001425G0020, PH01000680G0160, PH01000514G0400, PH01006822G0010,
PH01000106G1290, PH01002449G0050, PH01001088G0460, PH01005090G0060, PH01003499G0090, PH01000228G0820, PH01002698G0140, PH01000039G0180, PH01001552G0320, PH01000887G0690, PH01000009G2920, PH01000051G0520, PH01002011G0250, PH01000008G1030, PH01000481G0130, PH01000915G0610, PH01001239G0640, PH01000936G0050, PH01000740G0630, PH01002176G0120, PH01000707G0940, PH01000501G0450, PH01001006G0450, PH01000908G0350, PH01001165G0550,
PH01004780G0020, PH01000206G1110, PH01002653G0350, PH01003446G0180, PH01002683G0200, PH01000723G0660, PH01003118G0090, PH01002242G0370, PH01000311G1320, PH01004624G0130, PH01000217G0510, PH01002178G0130, PH01000969G0520, PH01002155G0240, PH01000026G1270, PH01000717G0260, PH01001057G0580, PH01002727G0030, PH01000703G0370, PH01002259G0210, PH01000059G1950, PH01001612G0170, PH01006611G0030, PH01000001G0710, PH01001773G0020,
PH01008064G0030, PH01001890G0330, PH01003132G0080, PH01000829G0240, PH01000712G0670, PH01032478G0010, PH01001244G0310, PH01001860G0210, PH01007678G0020, PH01004356G0190, PH01002609G0090, PH01002597G0200, PH01005541G0070, PH01003154G0100, PH01000433G0340, PH01000401G0650, PH01000232G0140, PH01003615G0110, PH01003751G0100, PH01002012G0190, PH01002192G0160, PH01000087G1230, PH01002026G0020, PH01002647G0020, PH01003236G0170,
PH01002503G0110, PH01000042G1970, PH01002058G0060, PH01001142G0060, PH01000885G0160, PH01000872G0250, PH01000395G0770, PH01001910G0380, PH01000986G0460, PH01003150G0010, PH01000463G0070, PH01004361G0020, PH01002561G0100, PH01000008G1310, PH01001902G0330, PH01000005G0010, PH01002573G0200, PH01000031G0410, PH01000766G0130, PH01002269G0090, PH01000713G0790, PH01000930G0290, PH01000894G0440, PH01003333G0020, PH01000141G0210,
PH01002687G0240, PH01001584G0340, PH01001551G0070, PH01001224G0340, PH01000904G0660, PH01001490G0320, PH01002938G0160, PH01000436G0290, PH01000919G0300, PH01003662G0240, PH01005591G0040, PH01007116G0020, PH01000180G1010, PH01001699G0340, PH01000770G0540, PH01005595G0040, PH01000417G1000, PH01000047G0140, PH01000124G0510, PH01002560G0300, PH01001042G0210, PH01002923G0190, PH01005718G0080, PH01001042G0430, PH01005217G0040,
PH01003186G0170, PH01005940G0040, PH01000064G1240, PH01000129G1420, PH01002880G0050, PH01001083G0400, PH01000612G0030, PH01000272G0880, PH01005517G0020, PH01000246G0860, PH01000165G0770, PH01000174G0100, PH01001109G0060, PH01001086G0260, PH01002419G0380, PH01002166G0290, PH01000964G0240, PH01006511G0040, PH01000032G1540, PH01006543G0040, PH01001665G0020, PH01002191G0300, PH01003772G0010, PH01000021G1190, PH01002823G0080,
PH01001947G0070, PH01000397G0760, PH01000314G0700, PH01000141G1520, PH01000942G0280, PH01000527G0500, PH01000468G0810, PH01002165G0030, PH01000748G0470, PH01000043G0170, PH01000021G1460, PH01003509G0080, PH01000491G0570, PH01001351G0460, PH01000336G0030, PH01000040G2100, PH01000677G0430, PH01000612G0410, PH01003316G0100, PH01000770G0160, PH01000175G0990, PH01000246G0100, PH01000255G0920, PH01000199G0110, PH01002067G0300,
PH01001262G0550, PH01000521G0110, PH01001011G0420, PH01005748G0070, PH01002017G0200, PH01002343G0080, PH01000144G0760, PH01000019G1410, PH01000117G1260, PH01000190G0370, PH01001191G0580, PH01001078G0190, PH01001470G0400, PH01004358G0030, PH01001367G0130, PH01001914G0130, PH01004610G0130, PH01000736G0120, PH01000332G0410, PH01005449G0020, PH01000016G0110, PH01000071G0980, PH01000098G1540, PH01000706G0540, PH01001507G0560,
PH01001440G0250, PH01000466G0340, PH01000629G0150, PH01003178G0100, PH01005187G0040, PH01002647G0150, PH01000072G1020, PH01002082G0290, PH01002307G0150, PH01000110G0250, PH01001381G0150, PH01000542G0200, PH01003166G0160, PH01000540G0140, PH01004599G0160, PH01002006G0080, PH01002236G0110, PH01003040G0250, PH01001811G0060, PH01001468G0240, PH01000118G1630, PH01002224G0390, PH01000820G0540, PH01000890G0470, PH01003851G0060,
PH01003138G0110, PH01000367G1100, PH01002136G0280, PH01010875G0010, PH01002543G0190, PH01005433G0090, PH01000190G0460, PH01000305G0020, PH01000653G0700, PH01000101G0940, PH01000269G0370, PH01002405G0230, PH01004356G0100, PH01003963G0080, PH01002672G0120, PH01000388G0490, PH01002614G0060, PH01002230G0250, PH01000552G0660, PH01003768G0070, PH01000977G0420, PH01000205G0250, PH01001938G0260, PH01001621G0490, PH01003549G0160,
PH01003799G0040, PH01001528G0240, PH01002722G0190, PH01000444G0680, PH01002169G0300, PH01003034G0250, PH01000672G0760, PH01001539G0130, PH01000281G1190, PH01001842G0260, PH01000449G0030, PH01000357G0530, PH01002266G0050, PH01000159G0900, PH01003456G0170, PH01001782G0400, PH01001968G0060, PH01000866G0050, PH01000102G0720, PH01000240G0240, PH01000816G0180, PH01000458G0750, PH01000862G0600, PH01000549G0010, PH01002158G0430,
PH01000404G0440, PH01000010G0610, PH01003978G0080, PH01000220G0570, PH01002844G0270, PH01002433G0010, PH01002374G0170, PH01007067G0010, PH01002404G0070, PH01005491G0060, PH01001814G0040, PH01000038G1530, PH01000822G0110, PH01001741G0220, PH01001756G0090, PH01005579G0050, PH01004748G0100, PH01002407G0140, PH01000101G0880, PH01000066G0520, PH01003563G0170, PH01001083G0380, PH01003702G0100, PH01003645G0140, PH01000001G4890,
PH01000399G0290, PH01017692G0010, PH01001634G0140, PH01000847G0150, PH01000068G0140, PH01000155G0840, PH01000447G0170, PH01000312G0200, PH01001922G0100, PH01000707G0930, PH01000343G0070, PH01000174G0480, PH01002267G0120, PH01000448G0060, PH01000408G0840, PH01002631G0130, PH01000693G0460, PH01000607G0360, PH01001418G0300, PH01000744G0140, PH01001101G0220, PH01000356G0120, PH01005351G0030, PH01000019G1840, PH01002142G0290,
PH01000309G0360, PH01000489G0310, PH01004090G0060, PH01001064G0110, PH01004822G0050, PH01001898G0030, PH01006268G0010, PH01001826G0100, PH01003839G0080, PH01002189G0080, PH01004355G0080, PH01000587G0330, PH01000248G0850, PH01001490G0470, PH01004538G0050, PH01000307G0630, PH01000332G0350, PH01000000G5430, PH01003109G0100, PH01004773G0060, PH01001943G0290, PH01000204G0450, PH01001569G0170, PH01000092G1660, PH01000003G0810,
PH01001963G0360, PH01003771G0070, PH01002111G0240, PH01001521G0040, PH01000320G0750, PH01003546G0120, PH01000168G0780, PH01001472G0290, PH01002723G0020, PH01002087G0080, PH01000365G0420, PH01000790G0070, PH01001509G0200, PH01000045G1600, PH01001475G0510, PH01000342G0580, PH01000737G0660, PH01002840G0180, PH01000264G0040, PH01000551G0090, PH01000569G0260, PH01002356G0280, PH01000252G0500, PH01003530G0070, PH01000915G0680,
PH01000233G0480, PH01001658G0410, PH01002156G0110, PH01000083G0260, PH01000437G0640, PH01000029G0520, PH01000145G1240, PH01000364G0570, PH01000693G0360, PH01000816G0290, PH01002136G0300, PH01001935G0170, PH01000411G0610, PH01000002G3990, PH01001627G0400, PH01000551G0600, PH01003114G0090, PH01159786G0010, PH01001165G0130, PH01000319G0250, PH01000933G0430, PH01002181G0050, PH01002911G0010, PH01002421G0060, PH01002495G0310,
PH01000375G0060, PH01000157G0540, PH01003625G0080, PH01000377G0580, PH01001197G0030, PH01004034G0130, PH01003491G0180, PH01000062G0020, PH01000265G0070, PH01001671G0240, PH01002045G0220, PH01001320G0420, PH01001065G0020, PH01000003G0780, PH01002220G0020, PH01001255G0210, PH01003573G0090, PH01001045G0070, PH01000108G1000, PH01003558G0150, PH01000433G0070, PH01004395G0020, PH01000352G0870, PH01000669G0390, PH01000911G0480,
PH01000018G1570, PH01000019G0440, PH01000036G1230, PH01007662G0010, PH01001091G0290, PH01001575G0220, PH01001537G0250, PH01000642G0760, PH01000064G0620, PH01001659G0320, PH01001655G0060, PH01003268G0030, PH01001369G0320, PH01000737G0140, PH01000019G2500, PH01000877G0360, PH01000338G0490, PH01002249G0190, PH01000065G0040, PH01000674G0550, PH01000366G0240, PH01000960G0590, PH01000444G0160, PH01000592G0750, PH01000004G2220,
PH01004272G0020, PH01000437G0930, PH01001648G0190, PH01000387G0730, PH01003401G0090, PH01000426G0920, PH01000050G1200, PH01000765G0720, PH01005560G0070, PH01001112G0390, PH01001683G0230, PH01000291G0790, PH01000044G2060, PH01000907G0170, PH01002563G0120, PH01003849G0120, PH01000309G0690, PH01001530G0230, PH01000309G0740, PH01001459G0190, PH01001888G0170, PH01007432G0010, PH01003021G0060, PH01000129G1380, PH01000216G0820,
PH01002980G0150, PH01000296G0570, PH01000068G0320, PH01001887G0180, PH01001846G0290, PH01000937G0140, PH01000435G0980, PH01000098G0880, PH01000535G0180, PH01001032G0100, PH01000260G0240, PH01001800G0090, PH01000380G0320, PH01005331G0090, PH01000492G0110, PH01002473G0110, PH01001258G0440, PH01002457G0040, PH01004420G0070, PH01000087G1010, PH01000017G0740, PH01000244G0580, PH01001720G0150, PH01002320G0310, PH01001136G0170,
PH01000402G0390, PH01000882G0420, PH01002383G0280, PH01003445G0010, PH01000104G0010, PH01001502G0450, PH01002317G0040, PH01000119G0260, PH01002412G0260, PH01000053G1120, PH01001808G0170, PH01000015G2590, PH01000135G0970, PH01002030G0160, PH01004488G0110, PH01000058G1660, PH01002488G0340, PH01000212G0380, PH01000767G0400, PH01003089G0010, PH01000483G0460, PH01000019G1260, PH01000180G0990, PH01006045G0050, PH01000859G0540,
PH01001239G0590, PH01001459G0120, PH01002571G0200, PH01000144G1120, PH01001511G0410, PH01004323G0090, PH01001248G0350, PH01003162G0260, PH01000225G0600, PH01003236G0080, PH01000005G1220, PH01004286G0070, PH01000108G0790, PH01005830G0010, PH01005783G0090, PH01000300G0110, PH01000332G0920, PH01000570G0480, PH01001210G0100, PH01002303G0100, PH01003457G0110, PH01006977G0040, PH01000449G0040, PH01001493G0190, PH01000022G0140,
PH01006576G0030, PH01002112G0300, PH01001683G0330, PH01000083G1190, PH01000985G0130, PH01001006G0380, PH01000140G0540, PH01005943G0040, PH01004090G0110, PH01000006G3600, PH01002499G0240, PH01000202G1080, PH01002944G0110, PH01001446G0440, PH01000011G2100, PH01001238G0150, PH01000299G0480, PH01000765G0140, PH01000040G2030, PH01001141G0170, PH01003128G0100, PH01002033G0160, PH01001032G0080, PH01002045G0300, PH01000003G1590,
PH01001214G0270, PH01001676G0170, PH01007532G0010, PH01003579G0140, PH01002242G0280, PH01002703G0150, PH01001679G0320, PH01000360G0500, PH01001762G0020, PH01000020G1080, PH01000032G0720, PH01000072G0870, PH01001035G0130, PH01000526G0260, PH01002168G0330, PH01000002G2470, PH01001392G0190, PH01001898G0090, PH01000612G0250, PH01001425G0150, PH01002328G0360, PH01001837G0340, PH01000592G0380, PH01000726G0380, PH01001218G0060,
PH01000364G0750, PH01000197G0460, PH01001580G0340, PH01000596G0240, PH01000805G0480, PH01000258G0070, PH01002438G0120, PH01000708G0230, PH01001412G0450, PH01001142G0110, PH01003106G0080, PH01000087G0770, PH01002073G0270, PH01000594G0210, PH01000698G0230, PH01000087G1370, PH01001055G0530, PH01000069G1100, PH01002500G0060, PH01003464G0120, PH01000788G0030, PH01000083G1890, PH01000898G0210, PH01000718G0180, PH01001571G0100,
PH01000102G1210, PH01003138G0120, PH01001659G0140, PH01002369G0100, PH01004430G0040, PH01001247G0550, PH01003523G0260, PH01002238G0110, PH01005628G0100, PH01000773G0320, PH01001274G0260, PH01001722G0470, PH01001879G0110, PH01001072G0150, PH01001035G0370, PH01004978G0060, PH01000219G0360, PH01000367G0530, PH01001246G0580, PH01000359G0640, PH01000299G0030, PH01001063G0110, PH01000581G0780, PH01006483G0010, PH01000972G0160,
PH01003599G0040, PH01005019G0010, PH01000060G1760, PH01000374G0150, PH01000284G0940, PH01000630G0570, PH01000122G1450, PH01000541G0760, PH01000968G0250, PH01001660G0020, PH01004706G0160, PH01002228G0280, PH01002073G0290, PH01002175G0120, PH01000726G0540, PH01000478G0920, PH01002324G0320, PH01000323G0430, PH01000271G0610, PH01000144G1380, PH01000538G0680, PH01001020G0120, PH01004923G0080, PH01001235G0180, PH01000489G0340,
PH01000243G0760, PH01000268G0210, PH01000054G0310, PH01002206G0070, PH01001667G0090, PH01001946G0210, PH01002435G0250, PH01001508G0160, PH01000009G0060, PH01003235G0020, PH01000070G1910, PH01000413G0600, PH01000015G0810, PH01000262G0150, PH01004076G0020, PH01000356G0660, PH01002968G0060, PH01001659G0050, PH01000026G0130, PH01001811G0050, PH01000051G1920, PH01000117G0610, PH01000619G0130, PH01000103G0240, PH01000007G3680,
PH01000126G1470, PH01006562G0020, PH01001001G0050, PH01001626G0120, PH01000002G1960, PH01000604G0720, PH01000738G0090, PH01001539G0260, PH01000437G0850, PH01005081G0040, PH01000260G1140, PH01000265G0640, PH01000336G1130, PH01000080G0740, PH01003857G0120, PH01000235G0700, PH01001300G0350, PH01000050G1800, PH01000030G2390, PH01000439G0570, PH01000316G0060, PH01000502G0110, PH01001397G0020, PH01000691G0480, PH01000193G0150,
PH01002350G0220, PH01000677G0200, PH01001657G0170, PH01000077G1630, PH01000419G0680, PH01001267G0380, PH01005843G0020, PH01001075G0130, PH01000483G0040, PH01000778G0020, PH01000141G0970, PH01004027G0110, PH01001802G0120, PH01001742G0350, PH01000316G0160, PH01000297G0450, PH01000025G0370, PH01000235G0970, PH01000498G0410, PH01000042G0970, PH01035278G0010, PH01002603G0250, PH01000120G1060, PH01001532G0280, PH01000202G0880,
PH01000325G0510, PH01000089G0730, PH01003525G0050, PH01000212G0310, PH01001525G0110, PH01000573G0640, PH01003743G0020, PH01000061G0590

Regulon: PH01003147G0100 targets
